Pathway: Glycerolipid metabolism - Bizionia sp. M204
KEGG pathway bia00561
Organism: Bizionia sp. M204 (Prokaryotes > Bacteria > Bacteroidota > Bizionia)
Derived from the reference map by orthology, which does not show that the pathway is active here.
Class: Metabolism > Lipid metabolism

Reactions
* 1-Acyl-sn-glycerol 3-phosphate => Phosphatidate. Phosphatidate + CoA <=> 1-Acyl-sn-glycerol 3-phosphate + Acyl-CoA (R02241, EC 2.3.1.51). Catalysed by 1-acyl-sn-glycerol-3-phosphate acyltransferase: GMA17_12300, GMA17_12540.
* 1,2-Diacyl-sn-glycerol => Phosphatidate. ATP + 1,2-Diacyl-sn-glycerol <=> ADP + Phosphatidate (R02240, EC 2.7.1.107). Catalysed by diacylglycerol kinase (ATP): GMA17_05605.
* D-Glyceraldehyde <=> D-Glycerate. D-Glyceraldehyde + NAD+ + H2O <=> D-Glycerate + NADH + H+ (R01752, EC 1.2.1.3). Catalysed by aldehyde dehydrogenase (NAD+): GMA17_14790.
* Glycerol <=> D-Glyceraldehyde. Glycerol + NADP+ <=> D-Glyceraldehyde + NADPH + H+ (R01041, EC 1.1.1.2). Catalysed by alcohol dehydrogenase (NADP+): GMA17_04745.
